Iron-sulfur cluster biosynthesis in Laccaria amethystina LaAM-08-1

Class: Cofactor biosynthesis. Proteins placed by automatic annotation (unreviewed entries).

Other members. Genes: K443DRAFT_557611 (A0A0C9YJY6)
